Clusters of the STRING functional association network
Organism: Nitrososphaera viennensis EN76

Mixed, incl. Pterin 4 alpha carbinolamine dehydratase, and HYR domain: AIC16202.1, AIC16203.1, AIC16204.1, AIC16206.1, AIC16860.1, AIC16862.1, AIC16864.1, AIC16865.1, AIC16866.1, NVIE_1999
Mixed, incl. HYR domain: AIC16202.1, AIC16203.1, AIC16204.1, AIC16206.1, NVIE_1999
Mixed, incl. Pterin 4 alpha carbinolamine dehydratase: AIC16860.1, AIC16862.1, AIC16864.1, AIC16865.1, AIC16866.1
RNA polymerase, and Nucleoplasm: rpoD, rpoK, rpoN, rpoA, rpoB, rpoH, rpoP, tbp, tfe, rpoM, rpoL
Mixed, incl. HEPN domain, and Polymerase beta, nucleotidyltransferase: AIC16410.1, AIC16411.1, AIC16413.1, AIC16414.1, AIC16415.1, AIC16416.1, NVIE_2203
Mostly uncharacterized, incl. HEPN domain, and SHOCT domain: AIC14824.1, AIC14825.1, AIC14826.1, AIC14827.1, AIC14828.1, AIC14829.1, AIC14830.1, AIC14831.1, AIC14832.1, AIC14833.1, AIC14835.1, AIC14839.1, NVIE_0643
Mixed, incl. HEPN domain, and SHOCT domain: AIC14831.1, AIC14832.1, AIC14833.1, AIC14835.1, NVIE_0643
Uncharacterized: AIC14824.1, AIC14825.1, AIC14826.1, AIC14827.1, AIC14828.1, AIC14829.1
RNA polymerase: rpoD, rpoK, rpoN, rpoB, rpoH
Mixed, incl. Cupredoxin-like domain, and TRAM domain: AIC14559.1, AIC14560.1, rps30e, AIC14564.1, NVIE_0376
Mostly uncharacterized, incl. Glycosyl transferase 4-like domain, and SHOCT domain: AIC15103.1, AIC15104.1, AIC15105.1, AIC15106.1, AIC15107.1, AIC15108.1, AIC15109.1, AIC15110.1, AIC15111.1, AIC15112.1, AIC15113.1
Mixed, incl. SHOCT domain, and Polyketide cyclase/dehydrase: AIC15105.1, AIC15106.1, AIC15107.1, AIC15108.1, AIC15109.1, AIC15110.1
Mostly uncharacterized, incl. Double zinc ribbon, and Protein of unknown function DUF72: AIC16931.1, AIC16932.1, AIC16933.1, AIC16935.1, AIC16936.1, AIC16937.1, AIC16938.1, AIC16939.1, AIC16941.1, AIC16942.1, AIC16943.1, AIC16944.1, AIC16945.1, AIC16946.1, AIC16949.1, AIC16950.1, AIC16951.1, AIC16952.1, AIC16953.1, AIC16954.1, AIC16955.1, AIC16956.1, AIC16957.1, AIC16958.1, AIC16959.1, AIC16960.1, AIC16961.1, AIC16962.1, NVIE_2725, NVIE_RS14985, NVIE_RS12790
Mostly uncharacterized, incl. Protein of unknown function DUF72, and Protease: AIC16931.1, AIC16932.1, AIC16933.1, AIC16935.1, AIC16936.1, AIC16937.1, AIC16938.1, AIC16939.1, AIC16941.1, AIC16942.1, AIC16943.1, AIC16944.1, AIC16945.1, AIC16946.1, NVIE_2725, NVIE_RS14985
Mostly uncharacterized, incl. Protease: AIC16942.1, AIC16943.1, AIC16944.1, AIC16945.1, AIC16946.1, NVIE_RS14985
Mixed, incl. Protein of unknown function DUF72, and Coiled coil: AIC16932.1, AIC16933.1, AIC16935.1, AIC16936.1, AIC16937.1, NVIE_2725
Mostly uncharacterized, incl. Double zinc ribbon: AIC16949.1, AIC16950.1, AIC16951.1, AIC16952.1, AIC16953.1, AIC16954.1, AIC16955.1, AIC16956.1, AIC16957.1, AIC16958.1, AIC16959.1, AIC16960.1, AIC16961.1, AIC16962.1, NVIE_RS12790
Uncharacterized: AIC16950.1, AIC16951.1, AIC16952.1, AIC16953.1, AIC16954.1
Uncharacterized: AIC16958.1, AIC16959.1, AIC16960.1, AIC16961.1, AIC16962.1
Mixed, incl. TPR repeat, and Sialidase superfamily: AIC14458.1, AIC14463.1, AIC14464.1, AIC14465.1, AIC14466.1
Prefoldin, and Sm domain: pfdB, AIC14625.1, AIC15096.1, AIC16706.1, pfdA
Copper ion binding, and Transmembrane helix: AIC16882.1, AIC16883.1, AIC16884.1, AIC16885.1, AIC16886.1
Mixed, incl. DDE transposase retroviral integrase sub-family: AIC16143.1, AIC16144.1, AIC16145.1, NVIE_1933, NVIE_1934
Uncharacterized: AIC15193.1, AIC15195.1, AIC15196.1, AIC15197.1, AIC15198.1, AIC15199.1, AIC15200.1, NVIE_0991
Mixed, incl. Winged helix-turn-helix DNA-binding: AIC15261.1, AIC15262.1, AIC15263.1, AIC15264.1, NVIE_RS05035
Mixed, incl. Rubrerythrin: AIC16724.1, AIC16725.1, AIC16727.1, AIC16728.1, NVIE_2519
Mixed, incl. Proteasome, and TCP-1/cpn60 chaperonin family: AIC14248.1, psmA1, psmB1, AIC15050.1, secY, ths1, ths2, AIC16055.1, AIC16118.1, psmA2, psmB3, cdc48-6, dusP, thsA, psmB2
Uncharacterized: AIC14259.1, AIC14260.1, AIC14261.1, AIC14262.1, AIC14263.1, AIC14264.1, AIC14265.1
Mixed, incl. Sequence-specific DNA binding: AIC14941.1, AIC14942.1, AIC14943.1, AIC14944.1, AIC14945.1
Mostly uncharacterized, incl. Winged helix DNA-binding domain superfamily: AIC15561.1, AIC15563.1, AIC15564.1, AIC15566.1, AIC15567.1, NVIE_1349, NVIE_1351
Proteasome: psmA1, psmB1, psmA2, psmB3, psmB2
Armadillo-like helical, and Transmembrane helix: AIC14296.1, AIC14297.1, AIC14298.1, AIC14299.1, AIC14300.1
Mixed, incl. Luciferase, and Winged helix-turn-helix: AIC15958.1, AIC15959.1, AIC15960.1, AIC15961.1, AIC15962.1, AIC15963.1
Uncharacterized: AIC16767.1, AIC16768.1, AIC16770.1, AIC16771.1, AIC16772.1, NVIE_2557
Mixed, incl. SnoaL-like domain, and P-loop containing nucleoside triphosphate hydrolase: AIC14290.1, AIC14291.1, AIC14292.1, AIC14293.1, AIC14294.1
Uncharacterized: AIC14392.1, AIC14393.1, AIC14395.1, AIC14396.1, NVIE_0211
Winged helix DNA-binding domain superfamily, and Transmembrane helix: AIC14844.1, AIC14845.1, AIC14846.1, AIC14847.1, AIC14848.1
Mixed, incl. PepSY domain, and UPF0759 superfamily: AIC16164.1, AIC16166.1, NVIE_1952, NVIE_1954, NVIE_1956
Mixed, incl. Intracellular protein transmembrane transport, and Peptidyl-prolyl cis-trans isomerase domain superfamily: AIC14248.1, AIC15050.1, secY, AIC16055.1, AIC16118.1, dusP
tRNA aminoacylation, and EKC/KEOPS complex: trpS, pheS, pheT, hisS, cysS-1, AIC14537.1, serS, AIC14853.1, cysM2, AIC15242.1, AIC15244.1, AIC15325.1, ftsZ, AIC15327.1, AIC15466.1, AIC15596.1, kae1, AIC15599.1, AIC15600.1, AIC15659.1, thrS, uppS, metG, cysS-2, valS, ileS, argS, glyS, tyrS, AIC17116.1, alaS, leuS
